Exopolysaccharide biosynthesis - Methylocystis rosea
KEGG pathway mros00543
Organism: Methylocystis rosea (Prokaryotes > Bacteria > Alphaproteobacteria > Methylocystis)
Derived from the reference map by orthology, which does not show that the pathway is active here.
Class: Metabolism > Glycan biosynthesis and metabolism

Extracellular polysaccharides or exopolysaccharides (EPS) are diverse macromolecules synthesized by microorganisms and secreted into the surrounding environment. Major parts of biofilms for bacterial communities are formed by exopolysaccharides, such as colonic acid, alginate, Psl polysaccharide, poly-N-acetyl-glucosamine and vibrio polysaccharide. Other examples of EPSs include amylovoran and stewartan in plant-pathogenic bacteria, as well as industrially used xanthan.

Genes:
- EHO51_04415: MBOAT family protein [K19294]
- EHO51_04420: alginate O-acetyltransferase [K19295]
- EHO51_01680: serine acetyltransferase [K00640; EC 2.3.1.30]
- cysE (EHO51_03170): serine O-acetyltransferase [K00640; EC 2.3.1.30]
- cysE (EHO51_11475): serine O-acetyltransferase [K00640; EC 2.3.1.30]
- cysE (EHO51_16915): serine O-acetyltransferase [K00640; EC 2.3.1.30]
